XMP biosynthesis via salvage pathway in Acinetobacter piscicola

Class: Purine metabolism. Proteins placed by automatic annotation (unreviewed entries).

Sub-pathway: XMP from xanthine
Step 1 of 1: xanthine phosphoribosyltransferase (EC 2.4.2.22). Genes: xpt (G0028_02910, A0A4V1W169)
  XMP + diphosphate = xanthine + 5-phospho-alpha-D-ribose 1-diphosphate [RHEA:10800]
